L-lysine biosynthesis via DAP pathway in Brachyspira pilosicoli P43/6/78

Class: Amino-acid biosynthesis. Proteins placed by automatic annotation (unreviewed entries).

Sub-pathway: (S)-tetrahydrodipicolinate from L-aspartate
Step 1 of 4: aspartate kinase (EC 2.7.2.4). Genes: BPP43_10370 (A0A3B6VND6)
  L-aspartate + ATP = 4-phospho-L-aspartate + ADP [RHEA:23776]
Step 2 of 4: aspartate-semialdehyde dehydrogenase (EC 1.2.1.11). Genes: asd (BPP43_09265, A0A3B6VME2)
  L-aspartate 4-semialdehyde + phosphate + NADP(+) = 4-phospho-L-aspartate + NADPH + H(+) [RHEA:24284]
Step 3 of 4: 4-hydroxy-tetrahydrodipicolinate synthase (EC 4.3.3.7). Genes: dapA (BPP43_02815, A0A3B6VWZ9)
  L-aspartate 4-semialdehyde + pyruvate = (2S,4S)-4-hydroxy-2,3,4,5-tetrahydrodipicolinate + H2O + H(+) [RHEA:34171]
Step 4 of 4: 4-hydroxy-tetrahydrodipicolinate reductase (EC 1.17.1.8). Genes: dapB (BPP43_02820, A0A3B6VJA1)
  (S)-2,3,4,5-tetrahydrodipicolinate + NAD(+) + H2O = (2S,4S)-4-hydroxy-2,3,4,5-tetrahydrodipicolinate + NADH + H(+) [RHEA:35323]
  (S)-2,3,4,5-tetrahydrodipicolinate + NADP(+) + H2O = (2S,4S)-4-hydroxy-2,3,4,5-tetrahydrodipicolinate + NADPH + H(+) [RHEA:35331]

Sub-pathway: DL-2,6-diaminopimelate from LL-2,6-diaminopimelate
Step 1 of 1: diaminopimelate epimerase (EC 5.1.1.7). Genes: dapF (BPP43_01975, A0A3B6VPP2)
  (2S,6S)-2,6-diaminopimelate = meso-2,6-diaminopimelate [RHEA:15393]

Sub-pathway: L-lysine from DL-2,6-diaminopimelate
Step 1 of 1: diaminopimelate decarboxylase (EC 4.1.1.20). Genes: lysA (BPP43_02355, A0A3B6VIM6)
  meso-2,6-diaminopimelate + H(+) = L-lysine + CO2 [RHEA:15101]
